Fructose and mannose metabolism in Moorella thermoacetica ATCC 39073
Subsystem of EMBL GEMs Moorella thermoacetica ATCC 39073, a genome-scale metabolic model of Moorella thermoacetica ATCC 39073. It holds 3 reactions and 5 genes.
The model file names no subsystems; reactions are grouped by the subsystem or pathway that their identifiers have in BiGG, VMH, KEGG or MetaCyc, so a group may be only a fragment of its pathway.

- D-Fructose 1-phosphate <-> Dihydroxyacetone phosphate + D-Glyceraldehyde in the cytosol. D Fructose 1 phosphate D glyceraldehyde 3 phosphate lyase (EC 4.1.2.13), encoded by YP_429347.1 or YP_431229.1.
- GTP + H+ + D-Mannose 1-phosphate -> GDP-D-mannose + Diphosphate in the cytosol. Mannose 1 phosphate guanylyltransferase (EC 2.7.7.13), encoded by YP_430768.1.
- NAD+ + D-Sorbitol -> D-Fructose + H+ + NADH in the cytosol. D sorbitol dehydrogenase  D fructose producing (EC 1.1.1.15), encoded by YP_429348.1 or YP_431098.1.